Organism: Niastella caeni. Proteins placed by automatic annotation (unreviewed entries).

Sub-pathway: AMP from ADP
Step 1 of 1: adenylate kinase (EC 2.7.4.3). Genes: adk (FAM09_18620, A0A4S8HSL8)
  AMP + ATP = 2 ADP [RHEA:12973]

Pathway: AMP biosynthesis via salvage pathway (purine metabolism) in Niastella caeni.
